1,4-dihydroxy-2-naphthoate biosynthesis in Dictyobacter alpinus

Class: Quinol/quinone metabolism. Proteins placed by automatic annotation (unreviewed entries).

Sub-pathway: 1,4-dihydroxy-2-naphthoate from chorismate
Step 2 of 7: 2-succinyl-5-enolpyruvyl-6-hydroxy-3-cyclohexene-1-carboxylic-acid synthase (EC 2.2.1.9). Genes: menD (KDA_10540, A0A402B2H8)
  isochorismate + 2-oxoglutarate + H(+) = 5-enolpyruvoyl-6-hydroxy-2-succinyl-cyclohex-3-ene-1-carboxylate + CO2 [RHEA:25593]
Step 3 of 7: 2-succinyl-6-hydroxy-2,4-cyclohexadiene-1-carboxylate synthase (EC 4.2.99.20). Genes: menH_1 (KDA_10550, A0A402B2J5)
  5-enolpyruvoyl-6-hydroxy-2-succinyl-cyclohex-3-ene-1-carboxylate = (1R,6R)-6-hydroxy-2-succinyl-cyclohexa-2,4-diene-1-carboxylate + pyruvate [RHEA:25597]
Step 4 of 7: o-succinylbenzoate synthase (EC 4.2.1.113). Genes: menC (KDA_10580, A0A402B2I9)
  (1R,6R)-6-hydroxy-2-succinyl-cyclohexa-2,4-diene-1-carboxylate = 2-succinylbenzoate + H2O [RHEA:10196]
Step 5 of 7: o-succinylbenzoate--CoA ligase (EC 6.2.1.26). Genes: menE (KDA_10600, A0A402B2J6)
  2-succinylbenzoate + ATP + CoA = 2-succinylbenzoyl-CoA + AMP + diphosphate [RHEA:17009]
Step 6 of 7: 1,4-dihydroxy-2-naphthoyl-CoA synthase (EC 4.1.3.36). Genes: menB (KDA_10570, A0A402B2L6)
  2-succinylbenzoyl-CoA + H(+) = 1,4-dihydroxy-2-naphthoyl-CoA + H2O [RHEA:26562]
